One subsystem of EMBL GEMs Pseudoruegeria marinistellae SF 16, a genome-scale metabolic model of Pseudoruegeria marinistellae SF 16: 3 reactions and 1 gene.
The model file names no subsystems; reactions are grouped by the subsystem or pathway that their identifiers have in BiGG, VMH, KEGG or MetaCyc, so a group may be only a fragment of its pathway.

reaction | equation | compartment | EC | gene rule | PMID
Mannase | H2O + Mannotetraose => D-Mannose + Mannotriose (beta-1,4) | cytosol | - | WP_068109251.1 | -
Mannase | H2O + Mannotriose (beta-1,4) => D-Mannose + Mannobiose (beta-1,4) | cytosol | - | WP_068109251.1 | -
Mannase | H2O + Mannobiose (beta-1,4) => 2 D-Mannose | cytosol | - | WP_068109251.1 | -

Subsystem: Mannan Metabolism